Selenocompound metabolism in Ruegeria sp. (strain TM1040)
Subsystem of Path2Models BMID000000140659, a genome-scale metabolic model of Ruegeria sp. (strain TM1040). It holds 12 reactions and 13 genes.
The model assigns no subsystems; reactions are grouped by the KEGG pathway of their KEGG reaction, so a group may be only a fragment of its pathway. Arrows are two-way because the pipeline did not curate directions.

reaction | equation | compartment | EC | gene rule | PMID
Hydrogen selenide:NADP+ oxidoreductase | 2 H(+) + 3 H2O + 3 NADP(+) + hydrogen selenide <=> 5 H(+) + selenous acid + 3 NADPH | intracellular | 1.8.1.2, 1.8.1.9 | TM1040_0614 | -
ATP:selenide, water phosphotransferase | H2O + ATP + hydrogen selenide <=> H(+) + selenophosphate + AMP + phosphate | intracellular | 2.7.9.3 | TM1040_1544 | -
L-selenocysteine selenide-lyase (L-alanine-forming) | H(+) + L-alanine zwitterion + an oxidized electron acceptor + hydrogen selenide <=> AH2 + L-selenocysteine zwitterion | intracellular | 4.4.1.16 | TM1040_1249 | -
O-phosphorylhomoserine:selenocysteine Se-(3-amino-3-carboxypropyl)transferase | H(+) + O-phosphonato-L-homoserine(2-) + L-selenocysteine zwitterion <=> H(+) + L-selenocystathionine + phosphate | intracellular | 2.5.1.-, 2.5.1.48 | TM1040_1264 | -
O4-succinyl-L-homoserine:L-selenocysteine Se-(3-amino-3-carboxypropyl)transferase | H(+) + L-selenocystathionine + succinate(2-) <=> L-selenocysteine zwitterion + O-succinyl-L-homoserinate(1-) | intracellular | 2.5.1.48 | TM1040_1264 | -
Selenocystathionine L-homocysteine-lyase (deaminating) | 2 H(+) + NH4(+) + pyruvate + selenohomocysteine <=> 2 H(+) + L-selenocystathionine + H2O | intracellular | 4.4.1.8 | TM1040_2581 | -
ATP:selenate adenylyltransferase | 2 H(+) + selenic acid + ATP <=> 2 H(+) + diphosphate(3-) + adenosine 5'-phosphoselenate | intracellular | 2.7.7.4 | TM1040_0612 | -
Selenomethionine:tRNAMet ligase (AMP-forming) | diphosphate(3-) + AMP + Sem-tRNA(Met) <=> L-selenomethionine + ATP + tRNA(Met) | intracellular | 6.1.1.10 | TM1040_2197 | -
Selenomethionine methanethiol-lyase (deaminating) | NH4(+) + 2-oxobutanoate + methylselenol <=> L-selenomethionine + H2O | intracellular | 4.4.1.1, 4.4.1.11 | TM1040_2737 | -
5-methyltetrahydropteroyltri-L-glutamate:L-selenohomocysteine Se-methyltransferase | 5 H(+) + L-selenomethionine + tetrahydropteroyltri-L-glutamate(4-) <=> 5 H(+) + selenohomocysteine + 5-methyltetrahydropteroyltri-L-glutamate(4-) | intracellular | 2.1.1.13, 2.1.1.14 | TM1040_1186 or TM1040_1468 or TM1040_1470 or TM1040_3617 or TM1040_3618 | -
Se-methyl-L-selenocysteine methaneselenol-lyase (deaminating; pyruvate-forming) | H2O + Se-methyl-L-selenocysteine zwitterion <=> NH4(+) + pyruvate + methylselenol | intracellular | 4.4.1.16 | TM1040_1249 | -
methaneselenol:NADP+ oxidoreductase | 2 H2O + 2 NADP(+) + methylselenol <=> 2 H(+) + Methylselenic acid + 2 NADPH | intracellular | 1.8.1.9 | TM1040_0614 | -